Pyruvate metabolism in Ignavigranum ruoffiae DSM 15695
Subsystem of EMBL GEMs Ignavigranum ruoffiae DSM 15695, a genome-scale metabolic model of Ignavigranum ruoffiae DSM 15695. It holds 7 reactions and 9 genes.
The model file names no subsystems; reactions are grouped by the subsystem or pathway that their identifiers have in BiGG, VMH, KEGG or MetaCyc, so a group may be only a fragment of its pathway.

reaction | equation | compartment | EC | gene rule | PMID
Acetate kinase | Acetate + ATP <-> Acetyl phosphate + ADP | cytosol | 2.7.2.15 | WP_092569520.1 | -
Phosphotransacetylase | Acetyl-CoA + Phosphate <-> Acetyl phosphate + Coenzyme A | cytosol | 2.3.1.8 | WP_092572658.1 | -
Alcohol dehydrogenase (ethanol) | Ethanol + Nicotinamide adenine dinucleotide <-> Acetaldehyde + H+ + Nicotinamide adenine dinucleotide - reduced | cytosol | 1.1.1.71 | WP_092571232.1 or WP_092572294.1 or WP_092572634.1 | -
Acetaldehyde dehydrogenase (acetylating) | Acetaldehyde + Coenzyme A + Nicotinamide adenine dinucleotide <-> Acetyl-CoA + H+ + Nicotinamide adenine dinucleotide - reduced | cytosol | 1.2.1.10 | WP_092572570.1 or WP_092572642.1 | -
D-Lactaldehyde NAD+ oxidoreductase (glutathione-formylating) | Reduced glutathione + D-Lactaldehyde + Nicotinamide adenine dinucleotide <-> H+ + (R)-S-Lactoylglutathione + Nicotinamide adenine dinucleotide - reduced | cytosol | - | WP_092571232.1 | -
D-lactate dehydrogenase | D-Lactate + Nicotinamide adenine dinucleotide <-> H+ + Nicotinamide adenine dinucleotide - reduced + Pyruvate | cytosol | 1.1.1.28 | WP_092571181.1 | -
Pyruvate formate lyase | Coenzyme A + Pyruvate -> Acetyl-CoA + Formate | cytosol | 2.3.1.54 | WP_092571240.1 | -